RNA processing > pre-RNA splicing > spliceosome-associated non-snRNP MOS4-associated complex (MAC) > recruitment to spliceosome
Manihot esculenta, MapMan bin assignment (MapMan store resource 540)

Identifier: 16.1.3.3
Parent bin: RNA processing > pre-RNA splicing > spliceosome-associated non-snRNP MOS4-associated complex (MAC)
Child terms with annotated genes: RNA processing > pre-RNA splicing > spliceosome-associated non-snRNP MOS4-associated complex (MAC) > recruitment to spliceosome > arginine methyltransferase (PRMT5/CAU1) (1)

RNA processing > pre-RNA splicing > spliceosome-associated non-snRNP MOS4-associated complex (MAC) > recruitment to spliceosome > arginine methyltransferase (PRMT5/CAU1) (1):
- LOC110628124 (protein arginine N-methyltransferase 1.5)
